oleate biosynthesis II (animals and fungi) in Hypericibacter adhaerens
Subsystem of Hypericibacter-adhaerens (paromita98/RECONSTRUCTION-OF-GENOME-SCALE-METABOLIC-MODEL), a genome-scale metabolic model of Hypericibacter adhaerens. It holds 15 reactions and 1 gene.

1. Palmitoyl-CoA hydrolase (rxn00943_c0), EC 3.1.2.2
   H2O + Palmitoyl-CoA → H+ + CoA + Palmitate  (cytosol)
   KEGG R01274; MetaNetX MNXR99131

2. MGDG specific palmitate delta-7 desaturase  [SP:A8J015_CHLRE] (rxn06134_c0), EC 1.14.19.1
   2 H+ + O2 + strcoa + 2 Ferrocytochrome b5 → 2 H2O + Oleoyl-CoA + 2 Ferricytochrome b5  (cytosol)
   Genes: NZ_CP042582_1_5040370_5039381
   KEGG R02222; MetaNetX MNXR96811

3. Oleoyl-CoA hydrolase (rxn11711_c0), EC 3.1.2.2
   H2O + Oleoyl-CoA → H+ + CoA + Oleate  (cytosol)
   KEGG R08176; MetaNetX MNXR111750

4. decanoyl-CoA hydrolase (rxn08439_c0), EC 3.1.2.2
   H2O + Decanoyl-CoA → H+ + CoA + Decanoate  (cytosol)
   MetaNetX MNXR122908

5. lauroyl-CoA hydrolase (rxn08440_c0), EC 3.1.2.2
   H2O + Lauroyl-CoA → H+ + CoA + ddca  (cytosol)
   MetaNetX MNXR122907

6. myristoyl-CoA hydrolase (rxn08441_c0), EC 3.1.2.2
   H2O + Myristoyl-CoA → H+ + CoA + Myristic acid  (cytosol)
   MetaNetX MNXR122906

7. Stearoyl-CoA hydrolase (rxn08444_c0), EC 3.1.2.2
   H2O + strcoa → H+ + CoA + ocdca  (cytosol)
   KEGG R08174; MetaNetX MNXR99133

8. Icosanoyl-CoA hydrolase (rxn11710_c0), EC 3.1.2.2
   H2O + Icosanoyl-CoA → 2 H+ + CoA + Arachidic acid  (cytosol)
   KEGG R08175; MetaNetX MNXR111749

9. Linoleoyl-CoA hydrolase (rxn11712_c0), EC 3.1.2.2
   H2O + Linoleoyl-CoA → 2 H+ + CoA + Linoleate  (cytosol)
   KEGG R08177; MetaNetX MNXR99136

10. rxn11713 (rxn11713_c0), EC 3.1.2.2
   H2O + alpha-Linolenoyl-CoA → 2 H+ + CoA + Linolenate  (cytosol)
   KEGG R08178; MetaNetX MNXR99138

11. rxn11714 (rxn11714_c0), EC 3.1.2.2
   H2O + (5Z,8Z,11Z,14Z,17Z)-Icosapentaenoyl-CoA → 2 H+ + CoA + Eicosapentaenoic acid  (cytosol)
   KEGG R08179; MetaNetX MNXR111751

12. rxn11715 (rxn11715_c0), EC 3.1.2.2
   H2O + (4Z,7Z,10Z,13Z,16Z,19Z)-Docosahexaenoyl-CoA → 2 H+ + CoA + Docosahexaenoic acid  (cytosol)
   KEGG R08180; MetaNetX MNXR111752

13. rxn11716 (rxn11716_c0), EC 3.1.2.2
   H2O + gamma-Linolenoyl-CoA → 2 H+ + CoA + Gamolenic acid  (cytosol)
   KEGG R08181; MetaNetX MNXR111753

14. rxn11717 (rxn11717_c0), EC 3.1.2.2
   H2O + 8,11,14-Icosatrienoyl-CoA → 2 H+ + CoA + 8,11,14-Icosatrienoate  (cytosol)
   KEGG R08182; MetaNetX MNXR111754

15. rxn11718 (rxn11718_c0), EC 3.1.2.2
   H2O + Arachidonyl-CoA → 2 H+ + CoA + Arachidonate  (cytosol)
   KEGG R08183; MetaNetX MNXR111755